Pathway: Propanoate metabolism - Flavobacteriaceae bacterium AU392
KEGG pathway fbq00640
Organism: Flavobacteriaceae bacterium AU392 (Prokaryotes > Bacteria > Bacteroidota > unclassified Flavobacteriaceae)
Projected from a reference pathway through KEGG orthologs, so not all of it need apply to this organism.
Class: Metabolism > Carbohydrate metabolism

## Propanoyl-CoA metabolism, propanoyl-CoA => succinyl-CoA (module M00741, partly present)
(1) Propanoyl-CoA => (S)-Methylmalonyl-CoA. ATP + Propanoyl-CoA + HCO3- <=> ADP + Orthophosphate + (S)-Methylmalonyl-CoA (R01859, EC 6.4.1.3). Catalysed by propionyl-CoA carboxylase beta subunit: D1817_10335.
(2) (S)-Methylmalonyl-CoA <=> (R)-Methylmalonyl-CoA. (R)-Methylmalonyl-CoA <=> (S)-Methylmalonyl-CoA (R02765, EC 5.1.99.1). Catalysed by methylmalonyl-CoA/ethylmalonyl-CoA epimerase: mce (D1817_01835).
(3) (R)-Methylmalonyl-CoA <=> Succinyl-CoA (R00833, EC 5.4.99.2). Catalysed by methylmalonyl-CoA mutase: D1817_06620, D1817_06625.

## Further reactions
- (Z)-But-2-ene-1,2,3-tricarboxylate <=> (2S,3R)-3-Hydroxybutane-1,2,3-tricarboxylate. (2S,3R)-3-Hydroxybutane-1,2,3-tricarboxylate <=> (Z)-But-2-ene-1,2,3-tricarboxylate + H2O (R04425, EC 4.2.1.99). Catalysed by aconitate hydratase A / 2-methylisocitrate dehydratase: D1817_12190.
- Propanoyl-CoA <=> Propionyladenylate. Propionyladenylate + CoA <=> AMP + Propanoyl-CoA (R00926, EC 6.2.1.1). Catalysed by acetyl-CoA synthetase: acs (D1817_10510).
- Propionyladenylate <=> Propanoate. ATP + Propanoate <=> Diphosphate + Propionyladenylate (R01354, EC 6.2.1.1). Catalysed by acetyl-CoA synthetase: acs.
- Thiamin diphosphate + 2-Oxobutanoate => 2-(alpha-Hydroxypropyl)thiamine diphosphate. 2-Oxobutanoate + Thiamin diphosphate <=> 2-(alpha-Hydroxypropyl)thiamine diphosphate + CO2 (R10996, EC 1.2.4.4). Catalysed by 2-oxoisovalerate dehydrogenase E1 component: D1817_04550, D1817_09490.
- 2-(alpha-Hydroxypropyl)thiamine diphosphate + Enzyme N6-(lipoyl)lysine <=> Enzyme N6-(S-propyldihydrolipoyl)lysine + Thiamin diphosphate (R10997, EC 1.2.4.4). Catalysed by 2-oxoisovalerate dehydrogenase E1 component: D1817_04550, D1817_09490.
- Enzyme N6-(dihydrolipoyl)lysine => Enzyme N6-(lipoyl)lysine. Enzyme N6-(dihydrolipoyl)lysine + NAD+ <=> Enzyme N6-(lipoyl)lysine + NADH + H+ (R07618, EC 1.8.1.4). Catalysed by dihydrolipoyl dehydrogenase: lpdA (D1817_07970), lpdA (D1817_10055).
- Acetyl-CoA => Malonyl-CoA. ATP + Acetyl-CoA + HCO3- <=> ADP + Orthophosphate + Malonyl-CoA (R00742, EC 6.4.1.2). Catalysed by acetyl-CoA carboxylase, biotin carboxylase subunit: accC (D1817_01940); acetyl-CoA carboxylase carboxyl transferase subunit alpha: D1817_12090; acetyl-CoA carboxylase carboxyl transferase subunit beta: accD (D1817_13655); acetyl-CoA carboxylase biotin carboxyl carrier protein: accB (D1817_01935).
- Succinate <=> Succinyl-CoA. ATP + Succinate + CoA <=> ADP + Orthophosphate + Succinyl-CoA (R00405, EC 6.2.1.5). Catalysed by succinyl-CoA synthetase alpha subunit: D1817_08860; succinyl-CoA synthetase beta subunit: D1817_13245.
